MapMan bin: Secondary metabolism > betaines > glycinebetaine biosynthesis > betaine-aldehyde dehydrogenase
Species: Pisum sativum
Database: MapMan bin assignment (PLAZA 5.0)
Identifier: 9.3.1.2
Parent bin: Secondary metabolism > betaines > glycinebetaine biosynthesis

Genes assigned to this bin (1):
- Psat4g055120
